Pathway: Biosynthesis of various plant secondary metabolites - Shewanella frigidimarina
KEGG pathway sfr00999
Organism: Shewanella frigidimarina (Prokaryotes > Bacteria > other Gammaproteobacteria > Shewanella)
Derived from the reference map by orthology, which does not show that the pathway is active here.
Class: Metabolism > Biosynthesis of other secondary metabolites

Reactions:
  L-Methionine => S-Adenosyl-L-methionine. Orthophosphate + Diphosphate + S-Adenosyl-L-methionine <=> ATP + L-Methionine + H2O (R00177, EC 2.5.1.6). Catalysed by S-adenosylmethionine synthetase: Sfri_0646.
  cis-beta-D-Glucosyl-2-hydroxycinnamate => cis-2-Hydroxycinnamate. cis-beta-D-Glucosyl-2-hydroxycinnamate + H2O <=> cis-2-Hydroxycinnamate + D-Glucose (R04998, EC 3.2.1.21). Catalysed by beta-glucosidase: Sfri_1318, Sfri_1307; beta-glucosidase: Sfri_1316.
  3-Dehydroshikimate => 3,5-Dehydroshikimate. 3-Dehydroshikimate + NADP+ <=> 3,5-Dehydroshikimate + NADPH + H+ (R12885, EC 1.1.1.25). Catalysed by shikimate dehydrogenase: Sfri_0034.
